Lipoprotein biosynthesis (signal peptide cleavage) in Streptomyces griseoruber

Class: Protein modification. Proteins placed by automatic annotation (unreviewed entries).

Other members. Genes: lspA (AQJ64_06135, A0A101T6Q9)
